L-lysine biosynthesis via DAP pathway in Gimesia chilikensis

Class: Amino-acid biosynthesis. Proteins placed by automatic annotation (unreviewed entries).

Sub-pathway: (S)-tetrahydrodipicolinate from L-aspartate
Step 1 of 4: aspartate kinase (EC 2.7.2.4). Genes: yclM (HG66A1_17720, A0A517PKV3), lysC (HG66A1_25110, A0A517PMX2)
  L-aspartate + ATP = 4-phospho-L-aspartate + ADP [RHEA:23776]
Step 2 of 4: aspartate-semialdehyde dehydrogenase (EC 1.2.1.11). Genes: asd (HG66A1_23310, A0A517WBN4)
  L-aspartate 4-semialdehyde + phosphate + NADP(+) = 4-phospho-L-aspartate + NADPH + H(+) [RHEA:24284]
Step 3 of 4: 4-hydroxy-tetrahydrodipicolinate synthase (EC 4.3.3.7). Genes: dapA_3 (HG66A1_30210, A0A517PPC0)
  L-aspartate 4-semialdehyde + pyruvate = (2S,4S)-4-hydroxy-2,3,4,5-tetrahydrodipicolinate + H2O + H(+) [RHEA:34171]
Step 4 of 4: 4-hydroxy-tetrahydrodipicolinate reductase (EC 1.17.1.8). Genes: dapB (HG66A1_05240, A0A517PHA7)
  (S)-2,3,4,5-tetrahydrodipicolinate + NADP(+) + H2O = (2S,4S)-4-hydroxy-2,3,4,5-tetrahydrodipicolinate + NADPH + H(+) [RHEA:35331]
  (S)-2,3,4,5-tetrahydrodipicolinate + NAD(+) + H2O = (2S,4S)-4-hydroxy-2,3,4,5-tetrahydrodipicolinate + NADH + H(+) [RHEA:35323]

Sub-pathway: LL-2,6-diaminopimelate from (S)-tetrahydrodipicolinate (aminotransferase route)
Step 1 of 1: LL-diaminopimelate aminotransferase (EC 2.6.1.83). Genes: dapL (HG66A1_65220, A0A517PZA8)
  (2S,6S)-2,6-diaminopimelate + 2-oxoglutarate = (S)-2,3,4,5-tetrahydrodipicolinate + L-glutamate + H2O + H(+) [RHEA:23988]

Sub-pathway: DL-2,6-diaminopimelate from LL-2,6-diaminopimelate
Step 1 of 1: diaminopimelate epimerase (EC 5.1.1.7). Genes: dapF (HG66A1_59720, A0A517PXN1)
  (2S,6S)-2,6-diaminopimelate = meso-2,6-diaminopimelate [RHEA:15393]

Sub-pathway: L-lysine from DL-2,6-diaminopimelate
Step 1 of 1: diaminopimelate decarboxylase (EC 4.1.1.20). Genes: lysA (HG66A1_23300, A0A517WBM7)
  meso-2,6-diaminopimelate + H(+) = L-lysine + CO2 [RHEA:15101]
